One subsystem of EMBL GEMs Caulobacter henricii CB4, a genome-scale metabolic model of Caulobacter henricii CB4: 8 reactions and 6 genes.
The model file names no subsystems; reactions are grouped by the subsystem or pathway that their identifiers have in BiGG, VMH, KEGG or MetaCyc, so a group may be only a fragment of its pathway.

- (R)-2,3-Dihydroxy-3-methylpentanoate → H2O + R 2 Oxo 3 methylpentanoate in the cytosol. Dihydroxy acid dehydratase  2 3 dihydroxy 3 methylpentanoate, encoded by WP_062144407.1.
- H2O + L-Isoleucine + NAD+ ⇌ H+ + NADH + Ammonium + R 2 Oxo 3 methylpentanoate in the cytosol. Isoleucine dehydrogenase (EC 1.4.1.20, 1.4.1.9), encoded by WP_062147613.1.
- L-Glutamine + 5-[(5-phospho-1-deoxyribulos-1-ylamino)methylideneamino]-1-(5-phosphoribosyl)imidazole-4-carboxamide → 5-Amino-1-(5-Phospho-D-ribosyl)imidazole-4-carboxamide + D-erythro-1-(Imidazol-4-yl)glycerol 3-phosphate + L-Glutamate + 2 H+ in the cytosol. Imidazole glycerol 3 phosphate synthase (EC 2.4.2.-, 4.1.3.-, 4.3.2.), encoded by WP_062150953.1.
- L-Glutamate + 3-(Imidazol-4-yl)-2-oxopropyl phosphate → 2-Oxoglutarate + H+ + L-Histidinol phosphate in the cytosol. Histidinol phosphate transaminase (EC 2.6.1.9), encoded by WP_062147153.1.
- Carbamoyl phosphate + L Ornithine ⇌ L-Citrulline + H+ + Phosphate in the cytosol. Ornithine carbamoyltransferase (EC 2.1.3.3), encoded by WP_062147199.1.
- H2O + S-Ribosyl-L-homocysteine → L-Homocysteine + D-Ribose in the cytosol. 5 deoxyribos 5 ylhomocysteinase (EC 4.4.1.21), no gene assigned.
- Reduced thioredoxin + L Methionine S oxide → H2O + L-Methionine + Oxidized thioredoxin in the cytosol. L methionine S oxide reductase  trdrd (EC 1.8.4.13, 1.8.4.14), encoded by WP_062147992.1.
- Hydrogen peroxide + L-Methionine → H2O + L Methionine S oxide in the cytosol. L methionine S oxide reductase  H2O2, encoded by WP_062147992.1.

Genes: WP_062144407.1, WP_062147153.1, WP_062150953.1, WP_062147613.1, WP_062147992.1, WP_062147199.1

Subsystem: Amino acids and related molecules